Organism: Chenopodium quinoa
Source: MapMan bin assignment (MapMan store resource 546)

Component CAP-D2B (2):
aur62025017-ra, aur62034308-ra

Component CAP-G2 (2):
aur62040247-ra aur62003999-ra

Regulatory Kleisin component CAP-H2 (2):
aur62015273-ra, aur62018070-ra

MapMan bin: Cell division > cell cycle organisation > chromatin condensation > condensin I/II complex > condensin-II-specific components
Identifier: 13.2.2.1.4
Parent bin: Cell division > cell cycle organisation > chromatin condensation > condensin I/II complex
Child terms with annotated genes: Cell division > cell cycle organisation > chromatin condensation > condensin I/II complex > condensin-II-specific components > component CAP-D2B (2); Cell division > cell cycle organisation > chromatin condensation > condensin I/II complex > condensin-II-specific components > component CAP-G2 (2); Cell division > cell cycle organisation > chromatin condensation > condensin I/II complex > condensin-II-specific components > regulatory Kleisin component CAP-H2 (2)
